Organism: Pontibacter qinzhouensis. Proteins placed by automatic annotation (unreviewed entries).

Sub-pathway: 4-methyl-5-(2-phosphoethyl)-thiazole from 5-(2-hydroxyethyl)-4-methylthiazole
Step 1 of 1: hydroxyethylthiazole kinase (EC 2.7.1.50). Genes: thiM (FVR03_08455, A0A5C8K8F0)
  5-(2-hydroxyethyl)-4-methylthiazole + ATP = 4-methyl-5-(2-phosphooxyethyl)-thiazole + ADP + H(+) [RHEA:24212]

Sub-pathway: thiamine phosphate from 4-amino-2-methyl-5-diphosphomethylpyrimidine and 4-methyl-5-(2-phosphoethyl)-thiazole
Step 1 of 1: thiamine phosphate synthase (EC 2.5.1.3). Genes: thiE (FVR03_15390, A0A5C8JIV7), thiE (FVR03_08450, A0A5C8KAI2)
  2-[(2R,5Z)-2-carboxy-4-methylthiazol-5(2H)-ylidene]ethyl phosphate + 4-amino-2-methyl-5-(diphosphooxymethyl)pyrimidine + 2 H(+) = thiamine phosphate + CO2 + diphosphate [RHEA:47844]
  4-methyl-5-(2-phosphooxyethyl)-thiazole + 4-amino-2-methyl-5-(diphosphooxymethyl)pyrimidine + H(+) = thiamine phosphate + diphosphate [RHEA:22328]
  2-(2-carboxy-4-methylthiazol-5-yl)ethyl phosphate + 4-amino-2-methyl-5-(diphosphooxymethyl)pyrimidine + 2 H(+) = thiamine phosphate + CO2 + diphosphate [RHEA:47848]

Sub-pathway: thiamine diphosphate from thiamine phosphate
Step 1 of 1: thiamine-phosphate kinase (EC 2.7.4.16). Genes: thiL (FVR03_04830, A0A5C8KAP4)
  thiamine phosphate + ATP = thiamine diphosphate + ADP [RHEA:15913]

Not placed at a step:
Member: phosphomethylpyrimidine synthase (EC 4.1.99.17). Genes: thiC (FVR03_15395, A0A5C8JKE0)
  5-amino-1-(5-phospho-beta-D-ribosyl)imidazole + S-adenosyl-L-methionine = 4-amino-2-methyl-5-(phosphooxymethyl)pyrimidine + CO + 5'-deoxyadenosine + formate + L-methionine + 3 H(+) [RHEA:24840]
Member: thiazole synthase (EC 2.8.1.10). Genes: thiG (FVR03_15385, A0A5C8JJ85)
  [ThiS sulfur-carrier protein]-C-terminal-Gly-aminoethanethioate + 2-iminoacetate + 1-deoxy-D-xylulose 5-phosphate = [ThiS sulfur-carrier protein]-C-terminal Gly-Gly + 2-[(2R,5Z)-2-carboxy-4-methylthiazol-5(2H)-ylidene]ethyl phosphate + 2 H2O + H(+) [RHEA:26297]
Member: aminopyrimidine aminohydrolase (EC 3.5.99.2). Genes: tenA (FVR03_08440, A0A5C8K7A3)
  4-amino-5-aminomethyl-2-methylpyrimidine + H2O = 4-amino-5-hydroxymethyl-2-methylpyrimidine + NH4(+) [RHEA:31799]
  thiamine + H2O = 5-(2-hydroxyethyl)-4-methylthiazole + 4-amino-5-hydroxymethyl-2-methylpyrimidine + H(+) [RHEA:17509]

Pathway: thiamine diphosphate biosynthesis (cofactor biosynthesis) in Pontibacter qinzhouensis.
